Histidine metabolism in Proteus vulgaris NCTC10376
Subsystem of AGORA2 Proteus vulgaris NCTC10376, a genome-scale metabolic model of Proteus vulgaris NCTC10376, version 2.01. It holds 10 reactions and 8 genes.
Reactions are grouped by the subsystem they have in other AGORA2 strains.

1. ATP phosphoribosyltransferase (ATPPRT), EC 2.4.2.17
   ATP + 5-Phospho-alpha-D-ribose 1-diphosphate => Diphosphate + 1-(5-Phosphoribosyl)-ATP  (cytoplasm)
   Genes: Proteus_vulgaris_NCTC10376__.RAST.CDS.912
   MetaNetX MNXR68424

2. phosphoribosyl-ATP pyrophosphatase (PRATPP), EC 3.6.1.31
   H2O + 1-(5-Phosphoribosyl)-ATP => H+ + Diphosphate + 1-(5-Phosphoribosyl)-AMP  (cytoplasm)
   Genes: Proteus_vulgaris_NCTC10376__.RAST.CDS.919 and Proteus_vulgaris_NCTC10376__.RAST.CDS.919
   MetaNetX MNXR4426

3. phosphoribosyl-AMP cyclohydrolase (PRAMPC), EC 3.5.4.19
   H2O + 1-(5-Phosphoribosyl)-AMP => 1-(5-Phosphoribosyl)-5-[(5-phosphoribosylamino)methylideneamino]imidazole-4-carboxamide  (cytoplasm)
   Genes: Proteus_vulgaris_NCTC10376__.RAST.CDS.919 and Proteus_vulgaris_NCTC10376__.RAST.CDS.919
   MetaNetX MNXR4424

4. 1-(5-phosphoribosyl)-5-[(5-phosphoribosylamino)methylideneamino)imidazole-4-carboxamide isomerase (PRMICI), EC 5.3.1.16
   1-(5-Phosphoribosyl)-5-[(5-phosphoribosylamino)methylideneamino]imidazole-4-carboxamide <=> 5-[(5-phospho-1-deoxyribulos-1-ylamino)methylideneamino]-1-(5-phosphoribosyl)imidazole-4-carboxamide  (cytoplasm)
   Genes: Proteus_vulgaris_NCTC10376__.RAST.CDS.917
   MetaNetX MNXR4439

5. Imidazole-glycerol-3-phosphate synthase (IG3PS), EC 2.4.2.-
   L-glutamine + 5-[(5-phospho-1-deoxyribulos-1-ylamino)methylideneamino]-1-(5-phosphoribosyl)imidazole-4-carboxamide => 5-Amino-1-(5-Phospho-D-ribosyl)imidazole-4-carboxamide + D-erythro-1-(Imidazol-4-yl)glycerol 3-phosphate + L-glutamate + H+  (cytoplasm)
   Genes: Proteus_vulgaris_NCTC10376__.RAST.CDS.916 and Proteus_vulgaris_NCTC10376__.RAST.CDS.918
   MetaNetX MNXR31741

6. imidazoleglycerol-phosphate dehydratase (IGPDH), EC 4.2.1.19
   D-erythro-1-(Imidazol-4-yl)glycerol 3-phosphate => H2O + 3-(Imidazol-4-yl)-2-oxopropyl phosphate  (cytoplasm)
   Genes: Proteus_vulgaris_NCTC10376__.RAST.CDS.915
   MetaNetX MNXR3090

7. Histidinol-phosphate aminotransferase (EC 2.6.1.9) (HSTPTr)
   2-Oxoglutarate + L-Histidinol phosphate <=> L-glutamate + 3-(Imidazol-4-yl)-2-oxopropyl phosphate  (cytoplasm)
   Genes: Proteus_vulgaris_NCTC10376__.RAST.CDS.914 and unknown gene
   MetaNetX MNXR31722

8. histidinol-phosphatase (HISTP), EC 3.1.3.15
   H2O + L-Histidinol phosphate => L-Histidinol + phosphate  (cytoplasm)
   Genes: Proteus_vulgaris_NCTC10376__.RAST.CDS.915
   MetaNetX MNXR2969

9. L-histidinol:NAD+ oxidoreductase (HISTDOX)
   L-Histidinol + NAD+ <=> H+ + L-Histidinal + NADH  (cytoplasm)
   Genes: Proteus_vulgaris_NCTC10376__.RAST.CDS.913
   MetaNetX MNXR58251

10. L-histidinal:NAD+ oxidoreductase (HISTLOX)
   H2O + L-Histidinal + NAD+ => 2 H+ + L-histidine + NADH  (cytoplasm)
   Genes: Proteus_vulgaris_NCTC10376__.RAST.CDS.913
   MetaNetX MNXR59227